Carbapenem biosynthesis - Brucella suis 1330
KEGG pathway bsi00332
Organism: Brucella suis 1330 (Prokaryotes > Bacteria > Alphaproteobacteria > Brucella)
Derived from the reference map by orthology, which does not show that the pathway is active here.
Class: Metabolism > Biosynthesis of other secondary metabolites

Carbapenems are broad-spectrum beta-lactam antibiotics, which are often considered as the antibiotics of last resort. A naturally occurring carbapenem, thienamycin, was first discovered in Streptomyces cattleya. This diagram shows how a simple carbapenem, carbapenem-3-carboxylate, is synthesized from malonyl-CoA and pyrroline-5-carboxylate. For structurally complex carbapenems, such as thienamycin, olivanic acid, epi-thienamycin and carbapenems of the OA-6129 group, uncertainty remains about the mechanism and timing for the inversion of the C-5 carbapenam bridgehead, the desaturation of the C-2/C-3 bond and the attachment of the C-2 and C-6 side chains.

## Reactions
  L-Glutamate => L-Glutamyl 5-phosphate. ATP + L-Glutamate <=> ADP + L-Glutamyl 5-phosphate (R00239, EC 2.7.2.11). Catalysed by glutamate 5-kinase: proB (BS1330_I1838).
  L-Glutamyl 5-phosphate => L-Glutamate 5-semialdehyde. L-Glutamate 5-semialdehyde + Orthophosphate + NADP+ <=> L-Glutamyl 5-phosphate + NADPH + H+ (R03313, EC 1.2.1.41). Catalysed by glutamate-5-semialdehyde dehydrogenase: proA (BS1330_I1837).

## Compounds on the reference map, across all species
CoA; L-Glutamate; Malonyl-CoA; L-Cysteine; L-Proline; Pantetheine; Pantetheine 4'-phosphate; L-Glutamate 5-semialdehyde; L-Glutamyl 5-phosphate; (S)-1-Pyrroline-5-carboxylate; Thienamycin; (5R)-Carbapen-2-em-3-carboxylate; Epithienamycin E; (2S,5S)-trans-Carboxymethylproline; (3S,5S)-Carbapenam-3-carboxylic acid; 8-Dehydroxythienamycin; Northienamycin; OA-6129 B1; OA-6129 B2; N-Acetylthienamycin; Epithienamycin F; OA-6129 A; OA-6129 C; MM 4550; Deacetylepithienamycin F; C20817; C20818; C20819; 2,3-Dihydrothienamycin; C20821; C20822; C20823

## Related pathways
  Arginine and proline metabolism
